seleno-amino acid detoxification and volatilization III

Organism: Capsicum annuum
Source: CannuumCyc enzyme list, placed on PMN pathways by enzyme name (computationally predicted pathway/genome database)

Identifier: PWY-6933
Synonyms: Se volatilization III; Se-amino acid detoxification and volatilization III; selenium volatilization III; seleno-compound volatilization III; dimethyldiselenide biosynthesis; DMeDSe biosynthesis; DMDSe biosynthesis
Pathway class: Seleno-Amino Acid Detoxification
Linked pathways: L-selenocysteine -> seleno-amino acid biosynthesis (plants)
Evidence in the reference record: computational

Summary (from the reference record of this pathway):
General Background Selenium is an essential micronutrient for animals and humans but has not yet been proven to be an essential micronutrient for land plants [PMID 11683552, 16307305]. There is evidence, however, of Chlamydomonas proteins that contains a selenocysteine residue suggesting that algal species might also require Se0 [PMID 17105189, 12110581]. The health requirement of Se0 for humans and animals can be met by crops and forage plants that contain selenocompounds. Helianthus annuus among the oilseed crops was shown to be a good source for this micronutrient [PMID 15012198]. In addition, there is evidence that certain seleno-compounds, including selenomethylselenocysteine, have anti-carcinogenic properties [PMID 21213327, 14748935]. Despite its importance as a micronutrient, higher concentrations of Se0 are toxic to humans, other animals, and plants largely because transporters and enzymes involved in sulfur and sulfo-compound metabolism can often erroneously substitute Se0 for sulfur and can misincorporate seleno-amino acids into proteins [PMID 21913064, 12753978, 16661781]. In general, plants take up both selenate and selenite from soil. A series of reduction steps converts selenate to selenide / hydrogen selenide and this is assimilated into the seleno-amino acids selenocysteine and selenomethionine [PMID 19309459]. In Se accumulator plants, these seleno-amino acids may be modified to create organic seleno-compounds for storage. Seasonal weeds like Silene gallica and Avena sterilis ludoviciana along with perennial weeds like Cirsium arvense employ this strategy and accumulate high amounts of Se0 [PMID 19800657]. Se accumulation can help to protect plants against attacks by prairie dogs, insects, and fungi (see refs in [PMID 21628258]). Other plants, like Arabidopsis thaliana col generate seleno-compounds as well, but rather than storing them, they transform them into less toxic volatile compounds such as dimethyl diselenide (DMDSe) that can then be released from the plants [PMID 10759525]. This process is also called phytovolatilization [PMID 19656903]. While these strategies directly benefit the plants that employ them, they can also be put to use for the phytoremediation of seleniferous soils that contain dangerously high amounts of Se0. Numerous insights into endogenous seleno-compound metabolism in plants have been gained through efforts to engineer plants that show improved selenium phytoremediation abilities [PMID 15005814, 19800657, 19893365, 17445958, 10759525]. About this pathway To reduce the risk of misincorporating selenocysteine into proteins, this compound can be methylated to form the non-coding seleno-amino acid selenomethylselenocysteine. Some Se hyperaccumulating plants may contain very high levels of this compound. In addition Se-non-accumulators and accumulators may also further metabolize selenomethylselenocysteine to produce the volatile dimethyl diselenide. For example, this compound, and not dimethyl selenide appears to be the only seleno-volatile compound produced by the hyperaccumulator Astragalus bisulcatus whereas both are made by Brassica juncea [PMID 14671009]. The exact steps involved in this pathway have not been elucidated. It is possible that a series of reactions involving first a selenium methylselenocysteine selenoxide intermediate and then a methaneseleniol intermediate are required, similar to the enzymatic steps observed for dimethyldisulfide biosynthesis [PMID 16307305]. It is also possible that some of the selenocysteine can be shunted toward dimethyl selenide production if enzymes such as the bacterial thiopurine methyltransferase are found to occur in plants [PMID 12003960, 16307305]. Selenocysteine may also be used to form L-γ-glutamyl-Se-methylselenocysteine as this compound has been seen to accumulate in Arabidopsis over-expressing a selenocysteine methyltransferase enzyme and natively, in the hyperaccumulator Astragalus bisulcatus [PMID 5370015, 16307305].

Reaction steps:
1. L-selenocysteine + S-adenosyl-L-methionine => Se-methyl-L-selenocysteine + S-adenosyl-L-homocysteine + H+ (EC 2.1.1.280; RXN-11061)
   enzyme: selenocysteine methyltransferase, encoded by CA03g07080, CA09g11150
2. Se-methyl-L-selenocysteine + H2O => methaneselenol + pyruvate + ammonium (EC 4.4.1.11; RXN-11063)
   no enzyme is linked to this step in the database

Genes (2): CA03g07080, CA09g11150
